Pathway: Caffeine metabolism - Notechis scutatus (mainland tiger snake)
KEGG pathway nss00232
Organism: Notechis scutatus (mainland tiger snake) (Eukaryotes > Animals > Reptiles > Squamata)
The steps and any description are KEGG's general ones. This genome's genes are matched to them by orthology.
Class: Metabolism > Biosynthesis of other secondary metabolites

## Reactions
1-Methylxanthine => 1-Methyluric acid. 1-Methylxanthine + H2O + Oxygen <=> 1-Methyluric acid + Hydrogen peroxide (R07942, EC 1.17.3.2). Catalysed by xanthine dehydrogenase/oxidase: XDH (113421459).
1,3,7-Trimethyluric acid => 3,6,8-Trimethylallantoin. 1,3,7-Trimethyluric acid + Oxygen + 2 H2O <=> 3,6,8-Trimethylallantoin + CO2 + Hydrogen peroxide (R07981, EC 1.7.3.3). Catalysed by urate oxidase: 113419174.
1,7-Dimethylxanthine <=> 5-Acetylamino-6-formylamino-3-methyluracil (R07940, EC 2.3.1.5). Catalysed by arylamine N-acetyltransferase: 113432006, 113432190.
1,7-Dimethylxanthine => 1,7-Dimethyluric acid. 1,7-Dimethylxanthine + Oxygen + H2O <=> 1,7-Dimethyluric acid + Hydrogen peroxide (R07977, EC 1.17.3.2). Catalysed by xanthine dehydrogenase/oxidase: XDH.
Theobromine => 3,7-Dimethyluric acid. Theobromine + H2O + Oxygen <=> 3,7-Dimethyluric acid + Hydrogen peroxide (R07978, EC 1.17.3.2). Catalysed by xanthine dehydrogenase/oxidase: XDH.
7-Methylxanthine => 7-Methyluric acid. 7-Methylxanthine + Oxygen + H2O <=> 7-Methyluric acid + Hydrogen peroxide (R07979, EC 1.17.3.2). Catalysed by xanthine dehydrogenase/oxidase: XDH.
